Purine biosynthesis in Thermosulfuriphilus ammonigenes ST65

Genome GCF_011207455.1 (Thermodesulfobacteriota); 15 of 20 orthologous groups present.

- PurF, Glutamine phosphoribosylpyrophosphate amidotransferase (COG0034; EC 2.4.2.14): G4V39_RS02885 (WP_166031510.1, 459 aa)
- PurD, Phosphoribosylamine-glycine ligase (COG0151; EC 6.3.4.13): G4V39_RS04275 (WP_166031760.1, 576 aa)
- PurN, Folate-dependent phosphoribosylglycinamide formyltransferase (COG0299; EC 2.1.2.2): G4V39_RS01340 (WP_166031219.1, 274 aa)
- PurL1, Phosphoribosylformylglycinamidine (FGAM) synthase, synthetase domain (COG0046; EC 6.3.5.3): G4V39_RS10890 (WP_166032965.1, 1013 aa)
- PurL2, Phosphoribosylformylglycinamidine (FGAM) synthase, glutamine amidotransferase domain (COG0047; EC 6.3.5.3): G4V39_RS02550 (WP_166031447.1, 274 aa)
- PurS, Phosphoribosylformylglycinamidine (FGAM) synthase, PurS subunit (COG1828; EC 6.3.5.3): G4V39_RS10890 (WP_166032965.1, 1013 aa)
- PurM, Phosphoribosylaminoimidazole (AIR) synthetase (COG0150; EC 6.3.3.1): G4V39_RS11010 (WP_166032987.1, 344 aa)
- PurE, Phosphoribosylcarboxyaminoimidazole (NCAIR) mutase (COG0041; EC 5.4.99.18): G4V39_RS04275 (WP_166031760.1, 576 aa)
- PurC, Phosphoribosylaminoimidazole-succinocarboxamide (SAICAR) synthase (COG0152; EC 6.3.2.6): G4V39_RS09410 (WP_166032689.1, 299 aa)
- PurB, Adenylosuccinate lyase (COG0015; EC 4.3.2.2): G4V39_RS06230 (WP_166032101.1, 435 aa)
- PurH, Phosphoribosylaminoimidazolecarboxamide formyltransferase (AICAR transformylase) (COG0138; EC 2.1.2.3): G4V39_RS00055 (WP_166030979.1, 198 aa), G4V39_RS06640 (WP_166032176.1, 430 aa)
- PurA, Adenylosuccinate synthase (COG0104; EC 6.3.4.4): G4V39_RS11100 (WP_166033003.1, 433 aa)
- GuaB, IMP dehydrogenase/GMP reductase (COG0516; EC 1.1.1.205): G4V39_RS10835 (WP_166032955.1, 490 aa)
- GuaA1, GMP synthase, glutamine amidotransferase domain (COG0518; EC 6.3.5.2): G4V39_RS03700 (WP_166031651.1, 516 aa), G4V39_RS04945 (WP_166031873.1, 236 aa)
- GuaA2, GMP synthase, PP-ATPase domain/subunit (COG0519; EC 6.3.5.2): G4V39_RS03700 (WP_166031651.1, 516 aa)
Not found in this genome: PurT (COG0027), PurU (COG0788), PurK (COG0026), PurP (COG1759), PurO (COG3363)
